A KEGG organism pathway
Organism: Pungitius pungitius (ninespine stickleback) (Eukaryotes > Animals > Fishes > other Teleostei)
Genes are placed on KEGG's reference pathway by orthology. The organism may not use every step.

[Reaction sequence 1]
(1) Acetyl-[acyl-carrier protein] + Malonyl-[acyl-carrier protein] => Acetoacetyl-[acp]. Acetyl-[acyl-carrier protein] + Malonyl-[acyl-carrier protein] <=> Acetoacetyl-[acp] + CO2 + Acyl-carrier protein (R04355, EC 2.3.1.179, 2.3.1.85). Catalysed by fatty acid synthase, animal type: fasn (119213101); 3-oxoacyl-[acyl-carrier-protein] synthase II: oxsm (119219611).
(2) Acetoacetyl-[acp] <=> (3R)-3-Hydroxybutanoyl-[acyl-carrier protein]. (3R)-3-Hydroxybutanoyl-[acyl-carrier protein] + NADP+ <=> Acetoacetyl-[acp] + NADPH + H+ (R04533, EC 2.3.1.85, 1.1.1.-). Catalysed by fatty acid synthase, animal type: fasn; carbonyl reductase 4 / 3-oxoacyl-[acyl-carrier protein] reductase beta subunit: cbr4 (119216782).
(3) (3R)-3-Hydroxybutanoyl-[acyl-carrier protein] <=> But-2-enoyl-[acyl-carrier protein]. (3R)-3-Hydroxybutanoyl-[acyl-carrier protein] <=> But-2-enoyl-[acyl-carrier protein] + H2O (R04428, EC 2.3.1.85, 4.2.1.-). Catalysed by fatty acid synthase, animal type: fasn; 3-hydroxyacyl-thioester dehydratase, animal type: 119230215.
(4) But-2-enoyl-[acyl-carrier protein] <=> Butyryl-[acp]. Butyryl-[acp] + NADP+ <=> But-2-enoyl-[acyl-carrier protein] + NADPH + H+ (R04430, EC 2.3.1.85, 1.3.1.-). Catalysed by fatty acid synthase, animal type: fasn; mitochondrial enoyl-[acyl-carrier protein] reductase / trans-2-enoyl-CoA reductase: mecr (119197899).
(5) Butyryl-[acp] + Malonyl-[acyl-carrier protein] => 3-Oxohexanoyl-[acp]. Butyryl-[acp] + Malonyl-[acyl-carrier protein] <=> 3-Oxohexanoyl-[acp] + CO2 + Acyl-carrier protein (R04952, EC 2.3.1.179, 2.3.1.85). Catalysed by fatty acid synthase, animal type: fasn; 3-oxoacyl-[acyl-carrier-protein] synthase II: oxsm.
(6) 3-Oxohexanoyl-[acp] <=> (3R)-3-Hydroxyhexanoyl-[acyl-carrier protein]. (3R)-3-Hydroxyhexanoyl-[acyl-carrier protein] + NADP+ <=> 3-Oxohexanoyl-[acp] + NADPH + H+ (R04953, EC 2.3.1.85, 1.1.1.-). Catalysed by fatty acid synthase, animal type: fasn; carbonyl reductase 4 / 3-oxoacyl-[acyl-carrier protein] reductase beta subunit: cbr4.
(7) (3R)-3-Hydroxyhexanoyl-[acyl-carrier protein] <=> trans-Hex-2-enoyl-[acp]. (3R)-3-Hydroxyhexanoyl-[acyl-carrier protein] <=> trans-Hex-2-enoyl-[acp] + H2O (R04954, EC 2.3.1.85, 4.2.1.-). Catalysed by fatty acid synthase, animal type: fasn; 3-hydroxyacyl-thioester dehydratase, animal type: 119230215.
(8) trans-Hex-2-enoyl-[acp] <=> Hexanoyl-[acp]. Hexanoyl-[acp] + NADP+ <=> trans-Hex-2-enoyl-[acp] + NADPH + H+ (R04956, EC 2.3.1.85, 1.3.1.-). Catalysed by fatty acid synthase, animal type: fasn; mitochondrial enoyl-[acyl-carrier protein] reductase / trans-2-enoyl-CoA reductase: mecr.
(9) Hexanoyl-[acp] + Malonyl-[acyl-carrier protein] => 3-Oxooctanoyl-[acp]. Hexanoyl-[acp] + Malonyl-[acyl-carrier protein] <=> 3-Oxooctanoyl-[acp] + CO2 + Acyl-carrier protein (R04957, EC 2.3.1.179, 2.3.1.85). Catalysed by fatty acid synthase, animal type: fasn; 3-oxoacyl-[acyl-carrier-protein] synthase II: oxsm.
(10) 3-Oxooctanoyl-[acp] <=> (3R)-3-Hydroxyoctanoyl-[acyl-carrier protein]. (3R)-3-Hydroxyoctanoyl-[acyl-carrier protein] + NADP+ <=> 3-Oxooctanoyl-[acp] + NADPH + H+ (R04536, EC 2.3.1.85, 1.1.1.-). Catalysed by fatty acid synthase, animal type: fasn; carbonyl reductase 4 / 3-oxoacyl-[acyl-carrier protein] reductase beta subunit: cbr4.
(11) (3R)-3-Hydroxyoctanoyl-[acyl-carrier protein] <=> trans-Oct-2-enoyl-[acp]. (3R)-3-Hydroxyoctanoyl-[acyl-carrier protein] <=> trans-Oct-2-enoyl-[acp] + H2O (R04537, EC 2.3.1.85, 4.2.1.-). Catalysed by fatty acid synthase, animal type: fasn; 3-hydroxyacyl-thioester dehydratase, animal type: 119230215.
(12) trans-Oct-2-enoyl-[acp] <=> Octanoyl-[acp]. Octanoyl-[acp] + NADP+ <=> trans-Oct-2-enoyl-[acp] + NADPH + H+ (R04959, EC 2.3.1.85, 1.3.1.-). Catalysed by fatty acid synthase, animal type: fasn; mitochondrial enoyl-[acyl-carrier protein] reductase / trans-2-enoyl-CoA reductase: mecr.
(13) Octanoyl-[acp] + Malonyl-[acyl-carrier protein] => 3-Oxodecanoyl-[acp]. Octanoyl-[acp] + Malonyl-[acyl-carrier protein] <=> 3-Oxodecanoyl-[acp] + CO2 + Acyl-carrier protein (R04960, EC 2.3.1.179, 2.3.1.85). Catalysed by fatty acid synthase, animal type: fasn; 3-oxoacyl-[acyl-carrier-protein] synthase II: oxsm.
(14) 3-Oxodecanoyl-[acp] <=> (3R)-3-Hydroxydecanoyl-[acyl-carrier protein]. (3R)-3-Hydroxydecanoyl-[acyl-carrier protein] + NADP+ <=> 3-Oxodecanoyl-[acp] + NADPH (R04534, EC 2.3.1.85, 1.1.1.-). Catalysed by fatty acid synthase, animal type: fasn; carbonyl reductase 4 / 3-oxoacyl-[acyl-carrier protein] reductase beta subunit: cbr4.
(15) (3R)-3-Hydroxydecanoyl-[acyl-carrier protein] <=> trans-Dec-2-enoyl-[acp]. (3R)-3-Hydroxydecanoyl-[acyl-carrier protein] <=> trans-Dec-2-enoyl-[acp] + H2O (R04535, EC 2.3.1.85, 4.2.1.-). Catalysed by fatty acid synthase, animal type: fasn; 3-hydroxyacyl-thioester dehydratase, animal type: 119230215.
(16) trans-Dec-2-enoyl-[acp] <=> Decanoyl-[acp]. Decanoyl-[acp] + NADP+ <=> trans-Dec-2-enoyl-[acp] + NADPH + H+ (R04962, EC 2.3.1.85, 1.3.1.-). Catalysed by fatty acid synthase, animal type: fasn; mitochondrial enoyl-[acyl-carrier protein] reductase / trans-2-enoyl-CoA reductase: mecr.
(17) Decanoyl-[acp] + Malonyl-[acyl-carrier protein] => 3-Oxododecanoyl-[acp]. Decanoyl-[acp] + Malonyl-[acyl-carrier protein] <=> 3-Oxododecanoyl-[acp] + CO2 + Acyl-carrier protein (R04963, EC 2.3.1.179, 2.3.1.85). Catalysed by fatty acid synthase, animal type: fasn; 3-oxoacyl-[acyl-carrier-protein] synthase II: oxsm.
(18) 3-Oxododecanoyl-[acp] <=> (3R)-3-Hydroxydodecanoyl-[acyl-carrier protein]. (3R)-3-Hydroxydodecanoyl-[acyl-carrier protein] + NADP+ <=> 3-Oxododecanoyl-[acp] + NADPH + H+ (R04964, EC 2.3.1.85, 1.1.1.-). Catalysed by fatty acid synthase, animal type: fasn; carbonyl reductase 4 / 3-oxoacyl-[acyl-carrier protein] reductase beta subunit: cbr4.
(19) (3R)-3-Hydroxydodecanoyl-[acyl-carrier protein] <=> trans-Dodec-2-enoyl-[acp]. (3R)-3-Hydroxydodecanoyl-[acyl-carrier protein] <=> trans-Dodec-2-enoyl-[acp] + H2O (R04965, EC 2.3.1.85, 4.2.1.-). Catalysed by fatty acid synthase, animal type: fasn; 3-hydroxyacyl-thioester dehydratase, animal type: 119230215.
(20) trans-Dodec-2-enoyl-[acp] <=> Dodecanoyl-[acyl-carrier protein]. Dodecanoyl-[acyl-carrier protein] + NADP+ <=> trans-Dodec-2-enoyl-[acp] + NADPH + H+ (R04725, EC 2.3.1.85, 1.3.1.-). Catalysed by fatty acid synthase, animal type: fasn; mitochondrial enoyl-[acyl-carrier protein] reductase / trans-2-enoyl-CoA reductase: mecr.
(21) Dodecanoyl-[acyl-carrier protein] + Malonyl-[acyl-carrier protein] => 3-Oxotetradecanoyl-[acp]. Dodecanoyl-[acyl-carrier protein] + Malonyl-[acyl-carrier protein] <=> 3-Oxotetradecanoyl-[acp] + CO2 + Acyl-carrier protein (R04726, EC 2.3.1.179, 2.3.1.85). Catalysed by fatty acid synthase, animal type: fasn; 3-oxoacyl-[acyl-carrier-protein] synthase II: oxsm.
(22) 3-Oxotetradecanoyl-[acp] <=> (3R)-3-Hydroxytetradecanoyl-[acyl-carrier protein]. (3R)-3-Hydroxytetradecanoyl-[acyl-carrier protein] + NADP+ <=> 3-Oxotetradecanoyl-[acp] + NADPH + H+ (R04566, EC 2.3.1.85, 1.1.1.-). Catalysed by fatty acid synthase, animal type: fasn; carbonyl reductase 4 / 3-oxoacyl-[acyl-carrier protein] reductase beta subunit: cbr4.
(23) (3R)-3-Hydroxytetradecanoyl-[acyl-carrier protein] <=> trans-Tetradec-2-enoyl-[acp]. (3R)-3-Hydroxytetradecanoyl-[acyl-carrier protein] <=> trans-Tetradec-2-enoyl-[acp] + H2O (R04568, EC 2.3.1.85, 4.2.1.-). Catalysed by fatty acid synthase, animal type: fasn; 3-hydroxyacyl-thioester dehydratase, animal type: 119230215.
(24) trans-Tetradec-2-enoyl-[acp] <=> Tetradecanoyl-[acp]. Tetradecanoyl-[acp] + NADP+ <=> trans-Tetradec-2-enoyl-[acp] + NADPH + H+ (R04967, EC 2.3.1.85, 1.3.1.-). Catalysed by fatty acid synthase, animal type: fasn; mitochondrial enoyl-[acyl-carrier protein] reductase / trans-2-enoyl-CoA reductase: mecr.
(25) Tetradecanoyl-[acp] + Malonyl-[acyl-carrier protein] => 3-Oxohexadecanoyl-[acp]. Tetradecanoyl-[acp] + Malonyl-[acyl-carrier protein] <=> 3-Oxohexadecanoyl-[acp] + CO2 + Acyl-carrier protein (R04968, EC 2.3.1.179, 2.3.1.85). Catalysed by fatty acid synthase, animal type: fasn; 3-oxoacyl-[acyl-carrier-protein] synthase II: oxsm.
(26) 3-Oxohexadecanoyl-[acp] <=> (3R)-3-Hydroxypalmitoyl-[acyl-carrier protein]. (3R)-3-Hydroxypalmitoyl-[acyl-carrier protein] + NADP+ <=> 3-Oxohexadecanoyl-[acp] + NADPH + H+ (R04543, EC 2.3.1.85, 1.1.1.-). Catalysed by fatty acid synthase, animal type: fasn; carbonyl reductase 4 / 3-oxoacyl-[acyl-carrier protein] reductase beta subunit: cbr4.
(27) (3R)-3-Hydroxypalmitoyl-[acyl-carrier protein] <=> trans-Hexadec-2-enoyl-[acp]. (3R)-3-Hydroxypalmitoyl-[acyl-carrier protein] <=> trans-Hexadec-2-enoyl-[acp] + H2O (R04544, EC 2.3.1.85, 4.2.1.-). Catalysed by fatty acid synthase, animal type: fasn; 3-hydroxyacyl-thioester dehydratase, animal type: 119230215.
(28) trans-Hexadec-2-enoyl-[acp] <=> Hexadecanoyl-[acp]. Hexadecanoyl-[acp] + NADP+ <=> trans-Hexadec-2-enoyl-[acp] + NADPH + H+ (R04970, EC 2.3.1.85, 1.3.1.-). Catalysed by fatty acid synthase, animal type: fasn; mitochondrial enoyl-[acyl-carrier protein] reductase / trans-2-enoyl-CoA reductase: mecr.

[Reaction sequence 2]
(1) Acetyl-CoA <=> Malonyl-CoA. ATP + Acetyl-CoA + HCO3- <=> ADP + Orthophosphate + Malonyl-CoA (R00742, EC 6.4.1.2). Catalysed by acetyl-CoA carboxylase / biotin carboxylase 2: acacb (119224780); acetyl-CoA carboxylase / biotin carboxylase 1: acaca (119215860).
(2) Malonyl-CoA => Malonyl-[acyl-carrier protein]. Malonyl-CoA + Acyl-carrier protein <=> CoA + Malonyl-[acyl-carrier protein] (R01626, EC 2.3.1.39, 2.3.1.85). Catalysed by [acyl-carrier-protein] S-malonyltransferase: mcat (119210375); fatty acid synthase, animal type: fasn.
(3) From the substrate of step 1: Acetyl-CoA => Acetyl-[acyl-carrier protein]. Acetyl-CoA + Acyl-carrier protein <=> CoA + Acetyl-[acyl-carrier protein] (R01624, EC 2.3.1.85). Catalysed by fatty acid synthase, animal type: fasn.
(4) Acetyl-[acyl-carrier protein] + Malonyl-[acyl-carrier protein] => Acetoacetyl-[acp]. Reaction R04355 (fasn, oxsm), as in step 1 of reaction sequence 1.

[Further reactions]
* Hexadecanoic acid => Palmitoyl-CoA. ATP + Hexadecanoic acid + CoA <=> AMP + Palmitoyl-CoA + Diphosphate (R01280, EC 6.2.1.3). Catalysed by long-chain-fatty-acid---CoA ligase: acsl3b (119209386), acsl4a (119210104), 119210589, acsl3a (119211147), acsl5 (119212904), acsl6 (119215125), acsl1a (119218158), acsl2 (119224552); long-chain-fatty-acid---CoA ligase: acsbg2 (119216653).
* Acyl-[acyl-carrier protein] + Malonyl-[acyl-carrier protein] => 3-Oxoacyl-[acyl-carrier protein]. Acyl-[acyl-carrier protein] + Malonyl-[acyl-carrier protein] <=> 3-Oxoacyl-[acyl-carrier protein] + CO2 + Acyl-carrier protein (R02768, EC 2.3.1.179). Catalysed by 3-oxoacyl-[acyl-carrier-protein] synthase II: oxsm.
* 3-Oxoacyl-[acyl-carrier protein] <=> (3R)-3-Hydroxyacyl-[acyl-carrier protein]. (3R)-3-Hydroxyacyl-[acyl-carrier protein] + NADP+ <=> 3-Oxoacyl-[acyl-carrier protein] + NADPH + H+ (R02767, EC 1.1.1.-). Catalysed by carbonyl reductase 4 / 3-oxoacyl-[acyl-carrier protein] reductase beta subunit: cbr4.
* (3R)-3-Hydroxyacyl-[acyl-carrier protein] <=> trans-2,3-Dehydroacyl-[acyl-carrier protein]. (3R)-3-Hydroxyacyl-[acyl-carrier protein] <=> trans-2,3-Dehydroacyl-[acyl-carrier protein] + H2O (R10208, EC 4.2.1.-). Catalysed by 3-hydroxyacyl-thioester dehydratase, animal type: 119230215.
* trans-2,3-Dehydroacyl-[acyl-carrier protein] <=> Acyl-[acyl-carrier protein]. Acyl-[acyl-carrier protein] + NADP+ <=> trans-2,3-Dehydroacyl-[acyl-carrier protein] + NADPH + H+ (R01404, EC 1.3.1.-). Catalysed by fatty acid synthase, animal type: fasn; mitochondrial enoyl-[acyl-carrier protein] reductase / trans-2-enoyl-CoA reductase: mecr.
* Hexadecanoyl-[acp] + Malonyl-[acyl-carrier protein] => 3-Oxostearoyl-[acp]. Hexadecanoyl-[acp] + Malonyl-[acyl-carrier protein] <=> 3-Oxostearoyl-[acp] + Acyl-carrier protein + CO2 (R07762, EC 2.3.1.179). Catalysed by 3-oxoacyl-[acyl-carrier-protein] synthase II: oxsm.
* Octanoyl-[acp] => Octanoic acid. Octanoyl-[acp] + H2O <=> Acyl-carrier protein + Octanoic acid (R08157, EC 3.1.2.21). Catalysed by medium-chain acyl-[acyl-carrier-protein] hydrolase: olah (119218896).
* Decanoyl-[acp] => Decanoic acid. Decanoyl-[acp] + H2O <=> Acyl-carrier protein + Decanoic acid (R08158, EC 3.1.2.21). Catalysed by medium-chain acyl-[acyl-carrier-protein] hydrolase: olah.
* Dodecanoyl-[acyl-carrier protein] => Dodecanoic acid. Dodecanoyl-[acyl-carrier protein] + H2O <=> Acyl-carrier protein + Dodecanoic acid (R04014, EC 3.1.2.21). Catalysed by medium-chain acyl-[acyl-carrier-protein] hydrolase: olah.
* Tetradecanoyl-[acp] => Tetradecanoic acid. Tetradecanoyl-[acp] + H2O <=> Acyl-carrier protein + Tetradecanoic acid (R08159, EC 3.1.2.14). Catalysed by fatty acid synthase, animal type: fasn.
* Hexadecanoyl-[acp] => Hexadecanoic acid. Hexadecanoyl-[acp] + H2O <=> Acyl-carrier protein + Hexadecanoic acid (R01706, EC 2.3.1.85). Catalysed by fatty acid synthase, animal type: fasn.
* Malonyl-CoA + Acetyl-CoA => Long-chain fatty acid. Acetyl-CoA + n Malonyl-CoA + 2n NADPH + 2n H+ <=> Long-chain fatty acid + n CO2 + 2n NADP+ + (n+1) CoA + n H2O (R05188, EC 2.3.1.85). Catalysed by fatty acid synthase, animal type: fasn.
* Long-chain fatty acid => Long-chain acyl-CoA. ATP + Long-chain fatty acid + CoA <=> AMP + Diphosphate + Long-chain acyl-CoA (R00390, EC 6.2.1.3). Catalysed by long-chain-fatty-acid---CoA ligase: acsl3b, acsl4a, 119210589, acsl3a, acsl5, acsl6, acsl1a, acsl2; long-chain-fatty-acid---CoA ligase: acsbg2.
* Malonate => Malonyl-CoA. ATP + Malonate + CoA <=> AMP + Diphosphate + Malonyl-CoA (R12300, EC 6.2.1.76, 6.2.1.-). Catalysed by malonyl-CoA/methylmalonyl-CoA synthetase: acsf3 (119196609).
* Long-chain acyl-[acyl-carrier protein] => Long-chain fatty acid. Long-chain acyl-[acyl-carrier protein] + H2O <=> Acyl-carrier protein + Long-chain fatty acid (R12329, EC 3.1.2.21). Catalysed by medium-chain acyl-[acyl-carrier-protein] hydrolase: olah.

[Other genes on the map]
* hsd17b8 (119219380): 17beta-estradiol 17-dehydrogenase / 3alpha(17beta)-hydroxysteroid dehydrogenase (NAD+) / 3-oxoacyl-[acyl-carrier protein] reductase alpha subunit [K13370; EC 1.1.1.62, 1.1.1.239]

Name of this pathway: Fatty acid biosynthesis - Pungitius pungitius (ninespine stickleback)
KEGG pathway ppug00061
Class: Metabolism > Lipid metabolism

[Modules complete in this genome]
* beta-Oxidation, acyl-CoA synthesis (M00086)
* Fatty acid biosynthesis, initiation (M00082)
* Fatty acid biosynthesis, elongation (M00083)
* Fatty acid biosynthesis in mitochondria, animals (M00873)
